Streptococcus oralis E619
=========================

Carbohydrate-active enzymes of this genome, by CAZy family (locus or protein name [GenBank protein]).
Taxonomy ID: 1303
Lineage: cellular organisms; Bacteria; Bacillati; Bacillota; Bacilli; Lactobacillales; Streptococcaceae; Streptococcus
Glycoside Hydrolases (GH) in 31 proteins; GlycosylTransferases (GT) in 22 proteins; Carbohydrate Esterases (CE) in 3 proteins; Carbohydrate-Binding Modules (CBM) in 14 proteins

GH1 (2): KEC17_008940 [XQN85425.1]; KEC17_005745 (LacG) [XQN84821.1]
GH2+CBM71+CBM71 (1): KEC17_003910 (BgaA) [XQN86371.1]
GH8 (1): KEC17_003665 [XQN86322.1]
GH13 (3): KEC17_008580 [XQN85359.1]; KEC17_004155 [XQN86418.1]; KEC17_002655 (GtfA) [XQN86133.1]
GH20 (1): KEC17_009865 [XQN85608.1]
GH20+GH20 (1): KEC17_000300 (StrH) [XQN85735.1]
GH23 (1): KEC17_005575 [XQN84789.1]
GH25 (1): KEC17_005870 [XQN84846.1]
GH29 (2): KEC17_002035 [XQN86036.1]; KEC17_009890 [XQN86664.1]
GH32 (1): KEC17_008015 [XQN85249.1]
GH35 (1): KEC17_000310 [XQN85737.1]
GH36 (1): KEC17_002635 [XQN86129.1]
GH38 (1): KEC17_009875 [XQN85610.1]
GH73 (1): KEC17_006370 [XQN84942.1]
GH77 (1): KEC17_000620 (MalQ) [XQN85796.1]
GH92 (1): KEC17_009885 [XQN85612.1]
GH95 (1): KEC17_002120 [XQN86052.1]
GH101+CBM32 (1): KEC17_008475 [XQN85338.1]
GH125 (1): KEC17_009880 [XQN85611.1]
GT1 (1): KEC17_009465 [XQN85529.1]
GT2 (6): KEC17_003575 [XQN86304.1]; KEC17_004220 [XQN86431.1]; KEC17_003455 [XQN86280.1]; KEC17_008520 [XQN85347.1]; KEC17_003660 [XQN86321.1]; KEC17_009800 [XQN85595.1]
GT4 (4): KEC17_008535 [XQN85350.1]; KEC17_006140 [XQN84898.1]; KEC17_006145 [XQN84899.1]; KEC17_008540 (Cps2T) [XQN85351.1]
GT5 (1): KEC17_005140 (GlgA) [XQN86604.1]
GT28 (1): KEC17_007400 [XQN85134.1]
GT35 (1): KEC17_000625 (GlgP) [XQN85797.1]
GT51 (3): KEC17_001105 (Pbp2A) [XQN85869.1]; KEC17_008465 (Pbp1A) [XQN85336.1]; KEC17_000650 (Pbp1B) [XQN85802.1]
GT113 (1): KEC17_008500 [XQN85343.1]
GT119 (2): KEC17_006185 (FtsW) [XQN84907.1]; KEC17_007080 [XQN85071.1]
GT121 (1): KEC17_002660 [XQN86635.1]
GT125 (1): KEC17_008515 [XQN85346.1]
CE4 (1): KEC17_007045 (PgdA) [XQN85065.1]
CE7 (1): KEC17_003145 [XQN86639.1]
CE9 (1): KEC17_000950 (NagA) [XQN85839.1]
CBM32+GH20+CBM32+GH84+CBM32+CBM32 (1): KEC17_008470 [XQN85337.1]
CBM32+GH85 (1): KEC17_002210 [XQN86070.1]
CBM34+GH13 (1): KEC17_005445 [XQN84765.1]
CBM40+GH33 (1): KEC17_003150 [XQN86221.1]
CBM41+CBM41+CBM48+GH13 (1): KEC17_008855 [XQN85409.1]
CBM41+CBM48+GH13 (1): KEC17_005115 (PulA) [XQN86599.1]
CBM48+GH13 (1): KEC17_005125 (GlgB) [XQN86601.1]
CBM50 (3): KEC17_009770 [XQN85589.1]; KEC17_000920 [XQN85834.1]; KEC17_007730 [XQN85196.1]